One subsystem of Gut microbiome atlas model msp_1207, a genome-scale metabolic model of unclassified Bacteroides (metagenomic species pangenome msp_1207): 9 reactions.
The model file names no subsystems; reactions are grouped by the subsystem or pathway that their identifiers have in BiGG, VMH, KEGG or MetaCyc, so a group may be only a fragment of its pathway.

reaction | equation | compartment | EC | gene rule | PMID
UDP-N-acetylmuramoyl-L-alanyl-D-glutamyl-L-lysine:alanyl-D-alanine | ATP + Ala-Ala + UDP-N-acetylmuramoyl-L-alanyl-D-glutamyl-L-lysine => ADP + Phosphate + H+ + UDP-N-acetylmuramoyl-L-alanyl-D-glutamyl-L-lysyl-D-alanyl-D-alanine | cytosol | 6.3.2.10 | - | -
UDP-N-acetylmuramoyl-L-alanyl-D-glutamyl-L-lysine:alanyl-D-alanine | ATP + Ala-Ala + UDP-N-acetylmuramoyl-L-alanyl-gamma-D-glutamyl-L-lysine => ADP + Phosphate + H+ + UDPMurAc(oyl-L-Ala-D-gamma-Glu-L-Lys-D-Ala-D-Ala) | cytosol | 6.3.2.10 | - | -
UDPMurAc(oyl-L-Ala-D-gamma-Glu-L-Lys-D-Ala-D-Ala):undecaprenyl- | Undecaprenylphosphate + UDPMurAc(oyl-L-Ala-D-gamma-Glu-L-Lys-D-Ala-D-Ala) <=> UMP + MurAc(oyl-L-Ala-D-gamma-Glu-L-Lys-D-Ala-D-Ala)-diphospho- undecaprenol | cytosol | 2.7.8.13 | - | -
UDPMurAc(oyl-L-Ala-D-gamma-Glu-L-Lys-D-Ala-D-Ala):undecaprenyl- | Undecaprenylphosphate + UDP-N-acetylmuramoyl-L-alanyl-D-glutamyl-6-carboxy-L-lysyl-D-alanyl- D-alanine <=> UMP + Undecaprenyl-diphospho-N-acetylmuramoyl-L-alanyl-D-glutamyl-meso-2-6-diaminopimeloyl-D-alanyl-D-alanine | cytosol | 2.7.8.13 | - | -
UDP-N-acetylglucosamine-N-acetylmuramyl-(pentapeptide)pyrophosphoryl-undecaprenol N-acetylglucosamine transferase | UDP-N-acetylglucosamine + Undecaprenyl-diphospho-N-acetylmuramoyl-L-alanyl-D-glutamyl-meso-2-6-diaminopimeloyl-D-alanyl-D-alanine <=> UDP + Undecaprenyl-diphospho-N-acetylmuramoyl--N-acetylglucosamine-L-ala-D-glu-meso-2-6-diaminopimeloyl-D-ala-D-ala | cytosol | 2.4.1.227 | - | -
UDP-N-acetylglucosamine-N-acetylmuramyl-(pentapeptide)pyrophosphoryl-undecaprenol N-acetylglucosamine transferase | UDP-N-acetylglucosamine + MurAc(oyl-L-Ala-D-gamma-Glu-L-Lys-D-Ala-D-Ala)-diphospho- undecaprenol <=> UDP + Undecaprenyl-diphospho-N-acetylmuramoyl-(N-acetylglucosamine)-L-alanyl-gamma-D-glutamyl-L-lysyl-D-alanyl-D-alanine | cytosol | 2.4.1.227 | - | -
Undecaprenyl-diphospho-N-acetylmuramoyl-(N-acetylglucosamine)- | ATP + NH3 + Undecaprenyl-diphospho-N-acetylmuramoyl-(N-acetylglucosamine)-L-alanyl-gamma-D-glutamyl-L-lysyl-D-alanyl-D-alanine => ADP + Phosphate + H+ + Undecaprenyl-diphospho-N-acetylmuramoyl-(N-acetylglucosamine)-L-alanyl-D-isoglutaminyl-L-lysyl-D-alanyl-D-alanine | cytosol | 6.3.1.2 | - | -
ATP:undecaprenol phosphotransferase | ATP + Undecaprenol => ADP + Undecaprenylphosphate | cytosol | 2.7.1.66 | - | -
Undecaprenyl-diphosphate phosphohydrolase | H2O + Bactoprenyl diphosphate => Phosphate + H+ + Undecaprenylphosphate | cytosol | 3.6.1.27 | - | -

Subsystem: Peptidoglycan biosynthesis